Organism: Physcomitrium patens
Source: MapMan bin assignment (PLAZA 5.0)

ATPase component SYD/BRM/MINU (4):
- LOC112278504 (putative ATP-dependent DNA helicase CHR12)
- LOC112280680 (chromatin remodeling ATPase BRAHMA)
- LOC112290584 (chromatin remodeling ATPase BRAHMA)
- LOC112291748 (uncharacterized LOC112291748)

Component SWI3 (7):
- LOC112277447 (SWI/SNF complex subunit SWI3A)
- LOC112279018 (SWI/SNF complex subunit SWI3A)
- LOC112281792 (uncharacterized LOC112281792)
- LOC112287740 (SWI/SNF complex subunit SWI3C homolog)
- LOC112293618 (uncharacterized LOC112293618)
- Pp3c1_12290
- Pp3c5_16670

Component SWP73 (4):
- LOC112280380 (SWI/SNF complex component SNF12 homolog)
- LOC112286147 (SWI/SNF complex component SNF12 homolog)
- LOC112280912 (SWI/SNF complex component SNF12 homolog)
- Pp3c17_16780

Component ARP7 (2):
LOC112295240, LOC112274514

MapMan bin: Chromatin organisation > nucleosome remodeling > SWI/SNF chromatin remodeling complexes > core modules
Identifier: 12.4.1.1
Parent bin: Chromatin organisation > nucleosome remodeling > SWI/SNF chromatin remodeling complexes
Child terms with annotated genes: Chromatin organisation > nucleosome remodeling > SWI/SNF chromatin remodeling complexes > core modules > ATPase component SYD/BRM/MINU (4); Chromatin organisation > nucleosome remodeling > SWI/SNF chromatin remodeling complexes > core modules > component SWI3 (7); Chromatin organisation > nucleosome remodeling > SWI/SNF chromatin remodeling complexes > core modules > component SWP73 (4); Chromatin organisation > nucleosome remodeling > SWI/SNF chromatin remodeling complexes > core modules > component ARP7 (2)
